One subsystem of EMBL GEMs Acidihalobacter prosperus DSM 5130, a genome-scale metabolic model of Acidihalobacter prosperus DSM 5130: 10 reactions and 7 genes.
The model file names no subsystems; reactions are grouped by the subsystem or pathway that their identifiers have in BiGG, VMH, KEGG or MetaCyc, so a group may be only a fragment of its pathway.

1. Glucose 6-phosphate dehydrogenase, EC 1.1.1.49
   D-Glucose 6-phosphate + NADP+ <=> 6-phospho-D-glucono-1,5-lactone + H+ + NADPH  (cytosol)
   Genes: WP_065089829.1

2. 6-phosphogluconolactonase, EC 3.1.1.31
   6-phospho-D-glucono-1,5-lactone + H2O => 6-Phospho-D-gluconate + H+  (cytosol)
   Genes: WP_038088409.1

3. Phosphogluconate dehydrogenase, EC 1.1.1.44
   6-Phospho-D-gluconate + NADP+ => CO2 + NADPH + D-Ribulose 5-phosphate  (cytosol)
   Genes: WP_038086648.1

4. Ribulose 5-phosphate 3-epimerase, EC 5.1.3.1
   D-Ribulose 5-phosphate <=> D-Xylulose 5-phosphate  (cytosol)
   Genes: WP_038093868.1

5. Transketolase, EC 2.2.1.1
   Alpha-D-Ribose 5-phosphate + D-Xylulose 5-phosphate <=> Glyceraldehyde 3-phosphate + Sedoheptulose 7-phosphate  (cytosol)
   Genes: WP_065089683.1

6. Transaldolase, EC 2.2.1.2
   Glyceraldehyde 3-phosphate + Sedoheptulose 7-phosphate <=> D-Erythrose 4-phosphate + D-Fructose 6-phosphate  (cytosol)
   Genes: WP_065089356.1

7. Transketolase, EC 2.2.1.1
   D-Erythrose 4-phosphate + D-Xylulose 5-phosphate <=> D-Fructose 6-phosphate + Glyceraldehyde 3-phosphate  (cytosol)
   Genes: WP_065089683.1

8. Ribose-5-phosphate isomerase, EC 5.3.1.6
   Alpha-D-Ribose 5-phosphate <=> D-Ribulose 5-phosphate  (cytosol)
   Genes: WP_038091816.1

9. Glucose 6 phosphate isomerase, EC 5.3.1.9
   D-Glucose 6-phosphate <=> Beta D glucose 6 phosphate  (cytosol)

10. Beta-D-Glucose-6-phosphate NADP+ 1-oxoreductase, EC 1.1.1.49
   NADP+ + Beta D glucose 6 phosphate => 6-phospho-D-glucono-1,5-lactone + H+ + NADPH  (cytosol)
   Genes: WP_065089829.1

Subsystem: Pentose phosphate pathway